EMBL GEMs Phycicoccus jejuensis NRRL B 24460: Glycine, serine, alanine, and threonine metabolism
Organism: Phycicoccus jejuensis NRRL B 24460
4 reactions and 3 genes.
The model file names no subsystems; reactions are grouped by the subsystem or pathway that their identifiers have in BiGG, VMH, KEGG or MetaCyc, so a group may be only a fragment of its pathway.

1. Glycine C acetyltransferase  irreversible, EC 2.3.1.37
   L-2-Amino-3-oxobutanoate + CoA => Acetyl-CoA + Glycine  (cytosol)
   Genes: WP_030526545.1

2. HSDx, EC 1.1.1.3
   L-Homoserine + NAD+ <=> L-Aspartate 4-semialdehyde + H+ + NADH  (cytosol)
   Genes: WP_030527779.1

3. L-allo-Threonine Aldolase, EC 4.1.2.5
   L-Allo-threonine => Acetaldehyde + Glycine  (cytosol)
   Genes: WP_030528955.1

4. Threonine aldolase, EC 4.1.2.5
   L-Threonine => Acetaldehyde + Glycine  (cytosol)
   Genes: WP_030528955.1